L-phenylalanine degradation in Pandoraea terrigena

Class: Amino-acid degradation. Proteins placed by automatic annotation (unreviewed entries).

Sub-pathway: acetoacetate and fumarate from L-phenylalanine
Step 1 of 6: phenylalanine 4-monooxygenase (EC 1.14.16.1). Genes: PTE31013_00035 (A0A5E4RB45)
  (6R)-L-erythro-5,6,7,8-tetrahydrobiopterin + L-phenylalanine + O2 = (4aS,6R)-4a-hydroxy-L-erythro-5,6,7,8-tetrahydrobiopterin + L-tyrosine [RHEA:20273]
Step 4 of 6: homogentisate 1,2-dioxygenase (EC 1.13.11.5). Genes: hmgA (PTE31013_02719, A0A5E4VJ62)
  homogentisate + O2 = 4-maleylacetoacetate + H(+) [RHEA:15449]

Not placed at a step:
Other members. Genes: PTE31013_02720 (A0A5E4VKE4)
